Phospholipid metabolism in Pseudooceanicola algae

Class: Lipid metabolism. Proteins placed by automatic annotation (unreviewed entries).

Member: acyl phosphate:glycerol-3-phosphate acyltransferase (EC 2.3.1.275). Genes: plsY (PSAL_019630, A0A418SKH0)
  an acyl phosphate + sn-glycerol 3-phosphate = a 1-acyl-sn-glycero-3-phosphate + phosphate [RHEA:34075]
Member: phosphate acyltransferase (EC 2.3.1.274). Genes: plsX (PSAL_006830, A0A418SDN7)
  a fatty acyl-[ACP] + phosphate = an acyl phosphate + holo-[ACP] [RHEA:42292]
